Pentose and glucuronate interconversions - Nitrosomonas ureae
KEGG pathway nur00040
Organism: Nitrosomonas ureae (Prokaryotes > Bacteria > Betaproteobacteria > Nitrosomonas)
Genes are placed on KEGG's reference pathway by orthology. The organism may not use every step.
Class: Metabolism > Carbohydrate metabolism

[Reactions]
- D-Glucose 1-phosphate => UDP-glucose. UTP + D-Glucose 1-phosphate <=> Diphosphate + UDP-glucose (R00289, EC 2.7.7.9). Catalysed by UTP--glucose-1-phosphate uridylyltransferase: ATY38_14370.
- D-Ribulose 5-phosphate <=> D-Xylulose 5-phosphate (R01529, EC 5.1.3.1). Catalysed by ribulose-phosphate 3-epimerase: ATY38_03130.
- D-Ribulose 1-phosphate <=> Glycerone phosphate + Glycolaldehyde (R12696, EC 4.1.2.17). Catalysed by L-fuculose-phosphate aldolase: ATY38_00795.
